Organism: Candidatus Riesia pediculicola USDA. Proteins placed by automatic annotation (unreviewed entries).

Member: 3-deoxy-manno-octulosonate-8-phosphatase (EC 3.1.3.45). Genes: kdsC1 (RIEPE_0002, D4G7H6), kdsC2 (RIEPE_0019, D4G7J3)
  3-deoxy-alpha-D-manno-2-octulosonate-8-phosphate + H2O = 3-deoxy-alpha-D-manno-oct-2-ulosonate + phosphate [RHEA:11500]

Pathway: lipopolysaccharide biosynthesis (bacterial outer membrane biogenesis) in Candidatus Riesia pediculicola USDA.
